Organism: Pseudoalteromonas peptidolytica F12-50-A1. Proteins placed by automatic annotation (unreviewed entries).

Member: pyruvate, water dikinase (EC 2.7.9.2). Genes: pps (PPEP_b0676, A0A8I0MZC1)
  pyruvate + ATP + H2O = phosphoenolpyruvate + AMP + phosphate + 2 H(+) [RHEA:11364]
Member: glucose-6-phosphate isomerase (EC 5.3.1.9). Genes: pgi (PPEP_a1217, A0A8I0T3A6)
  alpha-D-glucose 6-phosphate = beta-D-fructose 6-phosphate [RHEA:11816]
Member: triose-phosphate isomerase (EC 5.3.1.1). Genes: tpiA (PPEP_a1006, A0A8I0MVN6)
  D-glyceraldehyde 3-phosphate = dihydroxyacetone phosphate [RHEA:18585]
Member: phosphoenolpyruvate carboxykinase (ATP) (EC 4.1.1.49). Genes: pckA (PPEP_a4445, A0A8I0MXM4)
  oxaloacetate + ATP = phosphoenolpyruvate + ADP + CO2 [RHEA:18617]

Pathway: gluconeogenesis (carbohydrate biosynthesis) in Pseudoalteromonas peptidolytica F12-50-A1.
